Organism: Flexivirga oryzae. Proteins placed by automatic annotation (unreviewed entries).

Sub-pathway: (S)-allantoin from urate
Step 1 of 3: factor independent urate hydroxylase (EC 1.7.3.3). Genes: FHU39_001154 (A0A839N0C4)
  urate + O2 + H2O = 5-hydroxyisourate + H2O2 [RHEA:21368]

Not placed at a step:
Other members. Genes: FHU39_002256 (A0A839NCH6)

Pathway: urate degradation (purine metabolism) in Flexivirga oryzae.
